A KEGG organism pathway
Organism: Paramacrobiotus metropolitanus (Eukaryotes > Animals > other Ecdysozoa > Tardigrades)
The steps and any description are KEGG's general ones. This genome's genes are matched to them by orthology.
Only part of this genome's gene assignments is listed here.

[Interactions and regulation (reference wiring, genes placed by orthology)]
  129589398 [DCHS1_2] indirectly activates 129595822 [NF2].
  129591327 [RASSF1] activates 129597689 [STK3].
  129597689 [STK3] activates 129597486 [LATS1_2] and 129588224 [MOB1] by phosphorylation.
  129597486 [LATS1_2] inhibits 129585977 [YAP1] by phosphorylation.
  129580754 [FAT4] indirectly activates 129595822 [NF2].
  129597556 [CSNK1E] indirectly activates 129595822 [NF2].
  129585977 [YAP1] binds 129588882 [TEAD].
  129589398 [DCHS1_2] indirectly activates 129595822 [NF2].
  129580754 [FAT4] indirectly activates 129595822 [NF2].
  129597556 [CSNK1E] indirectly activates 129595822 [NF2].
  129597486 [LATS1_2] inhibits 129585977 [YAP1].

[Genes]
  129583257: casein kinase 1 [K02218; EC 2.7.11.1]
  129597689: serine/threonine kinase 3 [K04412]
  129588224: MOB kinase activator 1 [K06685]
  129597486: serine/threonine-protein kinase LATS1/2 [K08791; EC 2.7.11.1]
  129597556: casein kinase 1, epsilon [K08960; EC 2.7.11.1]
  129588882: transcriptional enhancer factor [K09448]
  129591327: Ras association domain-containing protein 1 [K09850]
  129589398: protocadherin-16/23 [K16507]
  129580754: protocadherin Fat 4 [K16669]
  129595822: merlin [K16684]
  129585977: transcriptional coactivator YAP1 [K16687]

Name of this pathway: Hippo signaling pathway - multiple species - Paramacrobiotus metropolitanus
KEGG pathway pmeo04392
Class: Environmental Information Processing > Signal transduction
